Peptidoglycan recycling in Vibrio mytili

Class: Cell wall biogenesis. Proteins placed by automatic annotation (unreviewed entries).

Member: N-acetylglucosamine kinase (EC 2.7.1.59). Genes: nagK (SU60_03585, A0A0C3IAL5)
  N-acetyl-D-glucosamine + ATP = N-acetyl-D-glucosamine 6-phosphate + ADP + H(+) [RHEA:17417]
Member: anhydro-N-acetylmuramic acid kinase (EC 2.7.1.170). Genes: anmK (SU60_19580, A0A0C3HN16)
  1,6-anhydro-N-acetyl-beta-muramate + ATP + H2O = N-acetyl-D-muramate 6-phosphate + ADP + H(+) [RHEA:24952]
Member: N-acetylmuramic acid 6-phosphate etherase (EC 4.2.1.126). Genes: murQ (SU60_19575, A0A0C3DDQ7)
  N-acetyl-D-muramate 6-phosphate + H2O = N-acetyl-D-glucosamine 6-phosphate + (R)-lactate [RHEA:26410]
Member: UDP-N-acetylmuramate L-alanyl-gamma-D-glutamyl-meso-2,6-diaminoheptanedioate ligase (EC 6.3.2.45). Genes: mpl (SU60_18145, A0A0C3HND7)
  UDP-N-acetyl-alpha-D-muramate + L-alanyl-gamma-D-glutamyl-meso-2,6-diaminopimelate + ATP = UDP-N-acetyl-alpha-D-muramoyl-L-alanyl-gamma-D-glutamyl-meso-2,6-diaminopimelate + ADP + phosphate + H(+) [RHEA:29563]
